RNA polymerase in Cylindrospermum stagnale PCC 7417

Genome GCF_000317535.1 (Cyanobacteriota); 7 of 16 orthologous groups present.

- RpoA, DNA-directed RNA polymerase, alpha subunit/40 kD subunit (COG0202): CYLST_RS14385 (WP_015208450.1, 315 aa)
- RpoB, DNA-directed RNA polymerase, beta subunit/140 kD subunit (COG0085): CYLST_RS24920 (WP_245587431.1, 1074 aa)
- RpoC, DNA-directed RNA polymerase, beta' subunit/160 kD subunit (COG0086): CYLST_RS24540 (WP_015210445.1, 1361 aa), CYLST_RS24545 (WP_015210446.1, 625 aa), CYLST_RS24900 (WP_015210511.1, 1380 aa)
- RpoD, DNA-directed RNA polymerase, sigma subunit (sigma70/sigma32) (COG0568): CYLST_RS03980 (WP_015206419.1, 327 aa), CYLST_RS12535 (WP_041233085.1, 389 aa), CYLST_RS16335 (WP_015208835.1, 390 aa), CYLST_RS16415 (WP_015208850.1, 412 aa), CYLST_RS24195 (WP_041233864.1, 318 aa)
- RpoE, DNA-directed RNA polymerase specialized sigma subunit, sigma24 family (COG1595): CYLST_RS02210 (WP_015206069.1, 195 aa), CYLST_RS05095 (WP_015206640.1, 218 aa), CYLST_RS21435 (WP_015209838.1, 215 aa)
- RpoZ, DNA-directed RNA polymerase, subunit K/omega (COG1758): CYLST_RS17135 (WP_015208986.1, 78 aa)
- FliA, DNA-directed RNA polymerase specialized sigma subunit (COG1191): CYLST_RS08905 (WP_015207380.1, 390 aa), CYLST_RS10505 (WP_015207700.1, 261 aa), CYLST_RS20255 (WP_015209603.1, 258 aa)
Not found in this genome: RpoE (COG3343), RpoEps (COG5503), RpoF (COG1460), RpoN (COG1508), RPB5 (COG2012), RPB7 (COG1095), RPB9 (COG1594), RPB11 (COG1761), RPC10 (COG1996)
